choline biosynthesis III

Organism: Fragaria vesca subsp. Vesca
Source: Fvesca_vescaCyc enzyme list, placed on PMN pathways by enzyme name (computationally predicted pathway/genome database)

Identifier: PWY-3561
Pathway class: Choline Biosynthesis
Part of: superpathway of choline biosynthesis
Evidence in the reference record: computational

Summary (from the reference record of this pathway):
General information: Choline is a fundamental metabolite in plants because of its contribution to the synthesis of the membrane phospholipid phosphatidylcholine, which accounts for 40 to 60% of lipids in non-plastid plant membranes [PMID 12215503]. Choline is also a precursor for the formation of glycine betaine (glycine betaine biosynthesis III (plants)) in certain plants such as spinach, where this osmoprotectant is accumulated and confers also tolerance to salinity, drought, and other environmental stresses. In addition choline has been recognized as an essential nutrient for humans [PMID 11481443]. The choline biosynthetic pathway enables plants to decouple choline synthesis from lipid metabolism (Kennedy pathway - diacylglycerol and triacylglycerol biosynthesis) and provides them with the metabolic flexibility to adapt to environmental conditions where large and variable amounts of choline are beneficial for survival [PMID 11461929]. Pathway information: The first step in choline biosynthesis is the direct decarboxylation of serine to ethanolamine [PMID 11461929], which is catalyzed by a serine decarboxylase unique to plants [PMID 14634155]. Ethanolamine is widely recognized as the entrance compound to choline biosynthesis. The pathway variant displayed (nucleotide pathway) represents the biosynthetic route as found in diverse plant families. The synthesis of choline from ethanolamine may take place at three parallel pathways, where three consecutive N-methylation steps are carried out either on free-bases, phospho-bases [PMID 10799484], phosphatidyl-bases [PMID 11481443] or a mixture of the latter. The synthesis of intermediates on both the phospho-base and phosphatidyl-base level includes the nucleotide pathway via CDP-phosphoaminoalcohol and the methylation pathway. However, it has been pointed out that the synthesis of phosphatidylethanolamine and phosphatidylcholine is characterized by a high degree of interaction and furcation on the various levels of arising intermediates. Consequently, it has been assumed that the reactions embedded in the nucleotide and methylation pathways may be two characteristics of one overall phosphoaminoalcohol pathway for the formation of phosphatidylcholine in plants. The release of choline from the different pathway levels is also species-specific. Phosphocholine can either be directly dephosphorylated to release choline as observed in spinach [PMID 12232019] or incorporated into phosphatidylcholine with the subsequent release of choline, as in tobacco [PMID 10806254]. The latter reaction has been shown to be specifically catalyzed by phospholipase D (phospholipases) in castor bean [PMID 8051126]. Although a well-defined physiological role of phospholipase D (PLD) still await further research, progress has been made to assign some members of the heterogeneous family of PLD's to distinct cellular functions. The remaining enzymes involved in this pathway, phosphoaminoalcohol cytidylyltransferase and CDP-aminoalcohol phosphotransferase, cover a broader spectrum of substrates. This may be beneficial to process the heterogeneous mixture of possible substrates but it also indicates that the pathway flux is probably controlled more upstream.

Reaction steps:
1. H+ + phosphocholine + CTP => CDP-choline + diphosphate (EC 2.7.7.15; 2.7.7.15-RXN)
   enzyme: CTP:phosphocholine cytidylyltransferase, encoded by FvH4_6g39470, FvH4_3g12780
2. a 1,2-diacyl-sn-glycerol + CDP-choline => a phosphatidylcholine + CMP + H+ (EC 2.7.8.2; RXN-5781)
   enzyme: diacylglycerol cholinephosphotransferase, encoded by FvH4_4g28600, FvH4_6g29670
3. a phosphatidylcholine + H2O => a phosphatidate + choline + H+ (EC 3.1.4.4; PHOSCHOL-RXN)
   enzyme: phosphatidylcholine cholineesterase, encoded by FvH4_2g29120, FvH4_2g37900, FvH4_2g41120, FvH4_7g08510, FvH4_7g08520, FvH4_7g08521, FvH4_7g12760, FvH4_4g18810, FvH4_5g01270, FvH4_5g01272, FvH4_5g01274, FvH4_5g01290, FvH4_5g28780, FvH4_5g28800, FvH4_1g03170, FvH4_1g11000, FvH4_1g11020, FvH4_6g06940, FvH4_6g29920, FvH4_6g33140

Genes (24): FvH4_6g39470, FvH4_3g12780, FvH4_4g28600, FvH4_6g29670, FvH4_2g29120, FvH4_2g37900, FvH4_2g41120, FvH4_7g08510, FvH4_7g08520, FvH4_7g08521, FvH4_7g12760, FvH4_4g18810, FvH4_5g01270, FvH4_5g01272, FvH4_5g01274, FvH4_5g01290, FvH4_5g28780, FvH4_5g28800, FvH4_1g03170, FvH4_1g11000, FvH4_1g11020, FvH4_6g06940, FvH4_6g29920, FvH4_6g33140
